External stimuli response > virus > virus infection > susceptibility factor (EXA1)
Gossypium hirsutum, MapMan bin assignment (PLAZA 5.0)

Identifier: 26.11.3.1
Parent bin: External stimuli response > virus > virus infection

Genes assigned to this bin (4):
Gohir.A01G116100 Gohir.A01G116200 Gohir.D01G104400 Gohir.D01G104600
